Organism: Planococcus massiliensis. Proteins placed by automatic annotation (unreviewed entries).

Sub-pathway: L-homoserine from L-aspartate
Step 1 of 3: aspartate kinase (EC 2.7.2.4). Genes: yclM (BN1080_01107, A0A098EK13), lysC (BN1080_02124, A0A098ELI4)
  L-aspartate + ATP = 4-phospho-L-aspartate + ADP [RHEA:23776]
Step 2 of 3: aspartate-semialdehyde dehydrogenase (EC 1.2.1.11). Genes: asd (BN1080_01424, A0A098EL21)
  L-aspartate 4-semialdehyde + phosphate + NADP(+) = 4-phospho-L-aspartate + NADPH + H(+) [RHEA:24284]
Step 3 of 3: homoserine dehydrogenase (EC 1.1.1.3). Genes: hom (BN1080_01108, A0A098ELN5)
  L-homoserine + NADP(+) = L-aspartate 4-semialdehyde + NADPH + H(+) [RHEA:15761]

Sub-pathway: L-methionine from L-homocysteine (MetH route)
Step 1 of 1: methionine synthase (EC 2.1.1.13). Genes: metH (BN1080_02949, A0A098EQ81)
  (6S)-5-methyl-5,6,7,8-tetrahydrofolate + L-homocysteine = (6S)-5,6,7,8-tetrahydrofolate + L-methionine [RHEA:11172]

Sub-pathway: O-acetyl-L-homoserine from L-homoserine
Step 1 of 1: homoserine O-acetyltransferase (EC 2.3.1.31). Genes: metX_1 (BN1080_00713, A0A098EJ07)
  L-homoserine + acetyl-CoA = O-acetyl-L-homoserine + CoA [RHEA:13701]

Pathway: L-methionine biosynthesis via de novo pathway (amino-acid biosynthesis) in Planococcus massiliensis.
